# Lipid metabolism > glycerolipid biosynthesis > triacylglycerol

Organism: Triticum aestivum
Source: MapMan bin assignment (PLAZA 5.0)

Lipid metabolism > glycerolipid biosynthesis > triacylglycerol > acyl-CoA:diacylglycerol acyltransferase activities (19):
- LOC123041784 (diacylglycerol O-acyltransferase 1-1)
- LOC123083431 (diacylglycerol O-acyltransferase 2D)
- LOC123110872 (diacylglycerol O-acyltransferase 3)
- LOC123115703 (diacylglycerol O-acyltransferase 1-1)
- LOC123128175 (diacylglycerol O-acyltransferase 2D)
- LOC123145273 (diacylglycerol O-acyltransferase 2D)
- LOC123148010 (diacylglycerol O-acyltransferase 1-2)
- LOC123150693 (diacylglycerol O-acyltransferase 2D)
- LOC123160017 (diacylglycerol O-acyltransferase 1-2)
- LOC123160850 (diacylglycerol O-acyltransferase 2D)
- LOC123166926 (diacylglycerol O-acyltransferase 1-2)
- LOC123168385 (diacylglycerol O-acyltransferase 2D)
- LOC123170625 (diacylglycerol O-acyltransferase 2D-like)
- LOC123180350 (diacylglycerol O-acyltransferase 3)
- LOC123180788 (diacylglycerol O-acyltransferase 1-1)
- LOC123183300 (diacylglycerol O-acyltransferase 2D-like)
- LOC123190489 (diacylglycerol O-acyltransferase 3)
- TraesCS6B03G0880300
- TraesCS7A03G0070000

Lipid metabolism > glycerolipid biosynthesis > triacylglycerol > phospholipid:diacylglycerol acyltransferase activities (3):
LOC123103717 LOC123111938 LOC123121495

Identifier: 5.2.3
Parent bin: Lipid metabolism > glycerolipid biosynthesis
Child terms with annotated genes: Lipid metabolism > glycerolipid biosynthesis > triacylglycerol > acyl-CoA:diacylglycerol acyltransferase activities (19); Lipid metabolism > glycerolipid biosynthesis > triacylglycerol > phospholipid:diacylglycerol acyltransferase activities (3)
